UMP biosynthesis via salvage pathway in Actinomadura luteofluorescens

Class: Pyrimidine metabolism. Proteins placed by automatic annotation (unreviewed entries).

Sub-pathway: UMP from uracil
Step 1 of 1: uracil phosphoribosyltransferase (EC 2.4.2.9). Genes: upp (BJY14_004366, A0A7Y9JH97)
  UMP + diphosphate = 5-phospho-alpha-D-ribose 1-diphosphate + uracil [RHEA:13017]
